One carbon pool by folate - Paraphotobacterium marinum
KEGG pathway pmai00670
Organism: Paraphotobacterium marinum (Prokaryotes > Bacteria > other Gammaproteobacteria > Paraphotobacterium)
The steps and any description are KEGG's general ones. This genome's genes are matched to them by orthology.
Class: Metabolism > Metabolism of cofactors and vitamins

## C1-unit interconversion, prokaryotes (module M00140, partly present)
1. Tetrahydrofolate <=> 5,10-Methylenetetrahydrofolate. 5,10-Methylenetetrahydrofolate + Glycine + H2O <=> Tetrahydrofolate + L-Serine (R00945, EC 2.1.2.1). Catalysed by glycine hydroxymethyltransferase: glyA (CF386_07775).
2. 5,10-Methylenetetrahydrofolate <=> 5,10-Methenyltetrahydrofolate. 5,10-Methylenetetrahydrofolate + NADP+ <=> 5,10-Methenyltetrahydrofolate + NADPH (R01220, EC 1.5.1.5). Catalysed by methylenetetrahydrofolate dehydrogenase (NADP+) / methenyltetrahydrofolate cyclohydrolase: CF386_00855.
3. 5,10-Methenyltetrahydrofolate <=> 10-Formyltetrahydrofolate. 5,10-Methenyltetrahydrofolate + H2O <=> 10-Formyltetrahydrofolate + H+ (R01655, EC 3.5.4.9). Catalysed by methylenetetrahydrofolate dehydrogenase (NADP+) / methenyltetrahydrofolate cyclohydrolase: CF386_00855.
4. 10-Formyltetrahydrofolate <=> Tetrahydrofolate. Reaction R00943. No gene is listed for this step.

## Further reactions
- L-Methionine => S-Adenosyl-L-methionine. Orthophosphate + Diphosphate + S-Adenosyl-L-methionine <=> ATP + L-Methionine + H2O (R00177, EC 2.5.1.6). Catalysed by S-adenosylmethionine synthetase: metK (CF386_01880).
- Tetrahydrofolate <=> 5,10-Methylenetetrahydrofolate. [Protein]-S8-aminomethyldihydrolipoyllysine + Tetrahydrofolate <=> Dihydrolipoylprotein + 5,10-Methylenetetrahydrofolate + Ammonia (R04125, EC 2.1.2.10). Catalysed by glycine cleavage system T protein (aminomethyltransferase): gcvT (CF386_07780).
- 5,10-Methylenetetrahydrofolate <=> Dihydrofolate. dUMP + 5,10-Methylenetetrahydrofolate <=> Dihydrofolate + dTMP (R02101, EC 2.1.1.45). Catalysed by thymidylate synthase: CF386_04715.
- Dihydrofolate <=> Tetrahydrofolate. Tetrahydrofolate + NAD+ <=> Dihydrofolate + NADH + H+ (R00936, EC 1.5.1.3). Catalysed by dihydrofolate reductase: CF386_04265.
- Dihydrofolate <=> Tetrahydrofolate. Tetrahydrofolate + NADP+ <=> Dihydrofolate + NADPH + H+ (R00939, EC 1.5.1.3). Catalysed by dihydrofolate reductase: CF386_04265.
- 5,10-Methylenetetrahydrofolate => 5-Methyltetrahydrofolate. 5-Methyltetrahydrofolate + NAD+ <=> 5,10-Methylenetetrahydrofolate + NADH + H+ (R07168, EC 1.5.1.54). Catalysed by methylenetetrahydrofolate reductase (NADH): metF (CF386_02675).
- 5,10-Methenyltetrahydrofolate => Folinic acid. Folinic acid <=> 5,10-Methenyltetrahydrofolate + H2O (R02300, EC 2.1.2.10). Catalysed by glycine cleavage system T protein (aminomethyltransferase): gcvT.
- Folinic acid => 5,10-Methenyltetrahydrofolate. ATP + Folinic acid + H+ <=> ADP + Orthophosphate + 5,10-Methenyltetrahydrofolate (R02301, EC 6.3.3.2). Catalysed by 5-formyltetrahydrofolate cyclo-ligase: CF386_01845.
- 5,10-Methenyltetrahydrofolate => Tetrahydrofolate. 5'-Phosphoribosylglycinamide + 5,10-Methenyltetrahydrofolate + H2O <=> 5'-Phosphoribosyl-N-formylglycinamide + Tetrahydrofolate (R04326, EC 2.1.2.2). Catalysed by phosphoribosylglycinamide formyltransferase 1: CF386_01240.
- 10-Formyltetrahydrofolate <=> Tetrahydrofolate. 10-Formyltetrahydrofolate + 5'-Phosphoribosylglycinamide <=> Tetrahydrofolate + 5'-Phosphoribosyl-N-formylglycinamide (R04325, EC 2.1.2.2). Catalysed by phosphoribosylglycinamide formyltransferase 1: CF386_01240.
- 10-Formyltetrahydrofolate <=> Tetrahydrofolate. 10-Formyltetrahydrofolate + 1-(5'-Phosphoribosyl)-5-amino-4-imidazolecarboxamide <=> Tetrahydrofolate + 1-(5'-Phosphoribosyl)-5-formamido-4-imidazolecarboxamide (R04560, EC 2.1.2.3). Catalysed by phosphoribosylaminoimidazolecarboxamide formyltransferase / IMP cyclohydrolase: CF386_03965.
- Folate => Tetrahydrofolate. Tetrahydrofolate + 2 NAD+ <=> Folate + 2 NADH + 2 H+ (R00937, EC 1.5.1.3). Catalysed by dihydrofolate reductase: CF386_04265.
- Folate => Tetrahydrofolate. Tetrahydrofolate + 2 NADP+ <=> Folate + 2 NADPH + 2 H+ (R00940, EC 1.5.1.3). Catalysed by dihydrofolate reductase: CF386_04265.
- Folate <=> Dihydrofolate. Dihydrofolate + NAD+ <=> Folate + NADH + H+ (R02235, EC 1.5.1.3). Catalysed by dihydrofolate reductase: CF386_04265.
- Folate <=> Dihydrofolate. Dihydrofolate + NADP+ <=> Folate + NADPH + H+ (R02236, EC 1.5.1.3). Catalysed by dihydrofolate reductase: CF386_04265.

## Other genes on the map
- gcvP (CF386_07765): glycine dehydrogenase (aminomethyl-transferring) [K00281; EC 1.4.4.2]
- lpdA (CF386_02005): dihydrolipoyl dehydrogenase [K00382; EC 1.8.1.4]
- gcvH (CF386_07770): glycine cleavage system protein H [K02437]

## Modules complete in this genome
- Glycine cleavage system (M00621)
